L-phenylalanine degradation in Achromobacter anxifer

Class: Amino-acid degradation. Proteins placed by automatic annotation (unreviewed entries).

Sub-pathway: acetoacetate and fumarate from L-phenylalanine
Step 4 of 6: homogentisate 1,2-dioxygenase (EC 1.13.11.5). Genes: hmgA (LMG26858_02448, A0A6S7DUL1)
  homogentisate + O2 = 4-maleylacetoacetate + H(+) [RHEA:15449]

Not placed at a step:
Other members. Genes: LMG26858_02449 (A0A6S7DYA7)
